MapMan bin: Protein homeostasis > ubiquitin-proteasome system > 26S proteasome > 20S core particle > beta-type components > component beta type-2
Species: Olea europaea
Database: MapMan bin assignment (PLAZA 5.0)
Identifier: 19.2.5.1.2.2
Parent bin: Protein homeostasis > ubiquitin-proteasome system > 26S proteasome > 20S core particle > beta-type components

Genes assigned to this bin (3):
- Oeu038648.2
- Oeu031874.1
- Oeu059779.1
